Membrane Lipid Metabolism in Paenisporosarcina quisquiliarum SK 55
Subsystem of EMBL GEMs Paenisporosarcina quisquiliarum SK 55, a genome-scale metabolic model of Paenisporosarcina quisquiliarum SK 55. It holds 50 reactions and 24 genes.
The model file names no subsystems; reactions are grouped by the subsystem or pathway that their identifiers have in BiGG, VMH, KEGG or MetaCyc, so a group may be only a fragment of its pathway.

1. Acyl-CoA dehydrogenase (butanoyl-CoA), EC 1.3.99.3
   Butanoyl-CoA + FAD <-> Crotonoyl-CoA + FADH2  (cytosol)
   Genes: WP_090564698.1

2. 3-hydroxyacyl-CoA dehydratase (3-hydroxybutanoyl-CoA), EC 4.2.1.55
   (S)-3-Hydroxybutanoyl-CoA <-> Crotonoyl-CoA + H2O  (cytosol)
   Genes: WP_090561567.1 or WP_090562874.1 or WP_090568848.1 or WP_090570297.1

3. Acyl-CoA dehydrogenase (hexanoyl-CoA), EC 1.3.99.3
   FAD + Hexanoyl-CoA (n-C6:0CoA) <-> FADH2 + Trans-Hex-2-enoyl-CoA  (cytosol)
   Genes: WP_090564698.1

4. 3-hydroxyacyl-CoA dehydratase (3-hydroxyhexanoyl-CoA), EC 4.2.1.74
   (S)-3-Hydroxyhexanoyl-CoA <-> H2O + Trans-Hex-2-enoyl-CoA  (cytosol)
   Genes: WP_090561567.1 or WP_090564133.1 or WP_090566695.1 or WP_090568848.1 or WP_090570297.1

5. Acyl-CoA dehydrogenase (octanoyl-CoA), EC 1.3.99.3
   FAD + Octanoyl-CoA (n-C8:0CoA) <-> FADH2 + Trans-Oct-2-enoyl-CoA  (cytosol)
   Genes: WP_090564698.1

6. 3-hydroxyacyl-CoA dehydratase (3-hydroxyoctanoyl-CoA), EC 4.2.1.74
   (S)-3-Hydroxyoctanoyl-CoA <-> H2O + Trans-Oct-2-enoyl-CoA  (cytosol)
   Genes: WP_090561567.1 or WP_090564133.1 or WP_090566695.1 or WP_090568848.1 or WP_090570297.1

7. Acyl-CoA dehydrogenase (dodecanoyl-CoA), EC 1.3.99.3
   Dodecanoyl-CoA (n-C12:0CoA) + FAD -> Trans-Dodec-2-enoyl-CoA + FADH2  (cytosol)
   Genes: WP_090564698.1

8. 3-hydroxyacyl-CoA dehydratase (3-hydroxydodecanoyl-CoA), EC 4.2.1.74
   (S)-3-Hydroxydodecanoyl-CoA <-> Trans-Dodec-2-enoyl-CoA + H2O  (cytosol)
   Genes: WP_090561567.1 or WP_090568848.1 or WP_090570297.1

9. Acyl-CoA dehydrogenase (tetradecanoyl-CoA), EC 1.3.99.3
   FAD + Tetradecanoyl-CoA (n-C14:0CoA) <-> FADH2 + Trans-Tetradec-2-enoyl-CoA  (cytosol)
   Genes: WP_090564698.1

10. 3-cis-2-trans-enoyl-CoA isomerase, EC 5.3.3.8
   Tetradecenoyl-CoA (n-C14:1CoA) <-> Trans-Tetradec-2-enoyl-CoA  (cytosol)
   Genes: WP_090561567.1 or WP_090569960.1 or WP_090570297.1

11. 3-hydroxyacyl-CoA dehydratase (3-hydroxytetradecanoyl-CoA), EC 4.2.1.74
   (S)-3-Hydroxytetradecanoyl-CoA <-> H2O + Trans-Tetradec-2-enoyl-CoA  (cytosol)
   Genes: WP_090561567.1 or WP_090564133.1 or WP_090566695.1 or WP_090568848.1 or WP_090570297.1

12. Acyl-CoA dehydrogenase (octadecanoyl-CoA)
   FAD + Stearoyl-CoA (n-C18:0CoA) <-> FADH2 + Trans-Octadec-2-enoyl-CoA  (cytosol)
   Genes: WP_090564698.1

13. 3-cis-2-trans-enoyl-CoA isomerase, EC 5.3.3.8
   Octadecenoyl-CoA (n-C18:1CoA) <-> Trans-Octadec-2-enoyl-CoA  (cytosol)
   Genes: WP_090561567.1 or WP_090569960.1 or WP_090570297.1

14. 3-hydroxyacyl-CoA dehydratase (3-hydroxyoctadecanoyl-CoA), EC 4.2.1.134
   (S)-3-Hydroxyoctadecanoyl-CoA <-> H2O + Trans-Octadec-2-enoyl-CoA  (cytosol)
   Genes: WP_090561567.1 or WP_090568848.1 or WP_090570297.1

15. 3-cis-2-trans-enoyl-CoA isomerase, EC 5.3.3.8
   Hexadecenoyl-CoA (n-C16:1CoA) <-> Trans-Hexadec-2-enoyl-CoA  (cytosol)
   Genes: WP_090561567.1 or WP_090569960.1 or WP_090570297.1

16. Acyl-CoA dehydrogenase (hexadecanoyl-CoA), EC 1.3.99.3
   FAD + Palmitoyl-CoA (n-C16:0CoA) <-> FADH2 + Trans-Hexadec-2-enoyl-CoA  (cytosol)
   Genes: WP_090564698.1

17. 3-hydroxyacyl-CoA dehydratase (3-hydroxyhexadecanoyl-CoA), EC 4.2.1.74
   (S)-3-Hydroxyhexadecanoyl-CoA <-> H2O + Trans-Hexadec-2-enoyl-CoA  (cytosol)
   Genes: WP_090561567.1 or WP_090564133.1 or WP_090566695.1 or WP_090568848.1 or WP_090570297.1

18. Acetyl-CoA C-acetyltransferase, EC 2.3.1.9
   2 Acetyl-CoA <-> Acetoacetyl-CoA + CoA  (cytosol)
   Genes: WP_090561880.1 or WP_090564700.1 or WP_090565364.1 or WP_090565683.1 or WP_090568860.1

19. 3-hydroxyacyl-CoA dehydrogenase (acetoacetyl-CoA), EC 1.1.1.35
   Acetoacetyl-CoA + H+ + NADH <-> (S)-3-Hydroxybutanoyl-CoA + NAD+  (cytosol)
   Genes: WP_090568848.1

20. 3-hydroxyacyl-CoA dehydrogenase (acetoacetyl-CoA), EC 1.1.1.35
   (S)-3-Hydroxybutanoyl-CoA + NAD+ -> Acetoacetyl-CoA + H+ + NADH  (cytosol)
   Genes: WP_090564703.1 or WP_090568848.1 or WP_090569960.1

21. 3-ketoacyl-CoA thiolase, EC 2.3.1.9
   Acetoacetyl-CoA + CoA -> 2 Acetyl-CoA  (cytosol)
   Genes: WP_090564700.1

22. Acetyl-CoA C-acyltransferase (butanoyl-CoA) (r), EC 2.3.1.9
   Acetyl-CoA + Butanoyl-CoA <-> 3-Oxohexanoyl-CoA + CoA  (cytosol)
   Genes: WP_090561880.1 or WP_090564700.1 or WP_090567029.1 or WP_090568860.1

23. 3-hydroxyacyl-CoA dehydrogenase (3-oxohexanoyl-CoA), EC 1.1.1.35
   3-Oxohexanoyl-CoA + H+ + NADH <-> (S)-3-Hydroxyhexanoyl-CoA + NAD+  (cytosol)
   Genes: WP_090567026.1 or WP_090568848.1

24. 3-hydroxyacyl-CoA dehydrogenase (3-oxohexanoyl-CoA), EC 1.1.1.35
   (S)-3-Hydroxyhexanoyl-CoA + NAD+ -> 3-Oxohexanoyl-CoA + H+ + NADH  (cytosol)
   Genes: WP_090564703.1 or WP_090568848.1 or WP_090569960.1

25. Acetyl-CoA C-acyltransferase (hexanoyl-CoA) (r), EC 2.3.1.9
   Acetyl-CoA + Hexanoyl-CoA (n-C6:0CoA) <-> 3-Oxooctanoyl-CoA + CoA  (cytosol)
   Genes: WP_090564700.1 or WP_090567029.1 or WP_090568860.1

26. 3-hydroxyacyl-CoA dehydrogenase (3-oxooctanoyl-CoA), EC 1.1.1.35
   3-Oxooctanoyl-CoA + H+ + NADH <-> (S)-3-Hydroxyoctanoyl-CoA + NAD+  (cytosol)
   Genes: WP_090567026.1 or WP_090568848.1

27. 3-hydroxyacyl-CoA dehydrogenase (3-oxooctanoyl-CoA), EC 1.1.1.35
   (S)-3-Hydroxyoctanoyl-CoA + NAD+ -> 3-Oxooctanoyl-CoA + H+ + NADH  (cytosol)
   Genes: WP_090564703.1 or WP_090568848.1 or WP_090569960.1

28. Acetyl-CoA C-acyltransferase (octanoyl-CoA) (r), EC 2.3.1.9
   Acetyl-CoA + Octanoyl-CoA (n-C8:0CoA) <-> 3-Oxodecanoyl-CoA + CoA  (cytosol)
   Genes: WP_090564700.1 or WP_090567029.1 or WP_090568860.1

29. 3-hydroxyacyl-CoA dehydrogenase (3-oxodecanoyl-CoA), EC 1.1.1.35
   3-Oxodecanoyl-CoA + H+ + NADH <-> (S)-3-Hydroxydecanoyl-CoA + NAD+  (cytosol)
   Genes: WP_090567026.1 or WP_090568848.1

30. 3-hydroxyacyl-CoA dehydratase (3-hydroxydecanoyl-CoA), EC 4.2.1.74
   (S)-3-Hydroxydecanoyl-CoA <-> Trans-Dec-2-enoyl-CoA + H2O  (cytosol)
   Genes: WP_090561567.1 or WP_090564133.1 or WP_090566695.1 or WP_090568848.1 or WP_090570297.1

31. Acyl-CoA dehydrogenase (decanoyl-CoA), EC 1.3.99.3
   Decanoyl-CoA (n-C10:0CoA) + FAD <-> Trans-Dec-2-enoyl-CoA + FADH2  (cytosol)
   Genes: WP_090564698.1

32. 3-hydroxyacyl-CoA dehydrogenase (3-oxodecanoyl-CoA), EC 1.1.1.35
   (S)-3-Hydroxydecanoyl-CoA + NAD+ -> 3-Oxodecanoyl-CoA + H+ + NADH  (cytosol)
   Genes: WP_090564703.1 or WP_090568848.1 or WP_090569960.1

33. Acetyl-CoA C-acyltransferase (dodecanoyl-CoA) (r), EC 2.3.1.9
   Acetyl-CoA + Dodecanoyl-CoA (n-C12:0CoA) <-> 3-Oxotetradecanoyl-CoA + CoA  (cytosol)
   Genes: WP_090564700.1 or WP_090568860.1

34. 3-hydroxyacyl-CoA dehydrogenase (3-oxotetradecanoyl-CoA), EC 1.1.1.35
   3-Oxotetradecanoyl-CoA + H+ + NADH <-> (S)-3-Hydroxytetradecanoyl-CoA + NAD+  (cytosol)
   Genes: WP_090567026.1 or WP_090568848.1

35. 3-hydroxyacyl-CoA dehydrogenase (3-oxotetradecanoyl-CoA), EC 1.1.1.35
   (S)-3-Hydroxytetradecanoyl-CoA + NAD+ -> 3-Oxotetradecanoyl-CoA + H+ + NADH  (cytosol)
   Genes: WP_090564703.1 or WP_090568848.1 or WP_090569960.1

36. Acetyl-CoA C-acyltransferase (tetradecanoyl-CoA) (r), EC 2.3.1.9
   Acetyl-CoA + Tetradecanoyl-CoA (n-C14:0CoA) <-> 3-Oxohexadecanoyl-CoA + CoA  (cytosol)
   Genes: WP_090564700.1 or WP_090567029.1 or WP_090568860.1

37. 3-hydroxyacyl-CoA dehydrogenase (3-oxohexadecanoyl-CoA), EC 1.1.1.35
   3-Oxohexadecanoyl-CoA + H+ + NADH <-> (S)-3-Hydroxyhexadecanoyl-CoA + NAD+  (cytosol)
   Genes: WP_090567026.1 or WP_090568848.1

38. 3-hydroxyacyl-CoA dehydrogenase (3-oxohexadecanoyl-CoA), EC 1.1.1.35
   (S)-3-Hydroxyhexadecanoyl-CoA + NAD+ -> 3-Oxohexadecanoyl-CoA + H+ + NADH  (cytosol)
   Genes: WP_090564703.1 or WP_090568848.1 or WP_090569960.1

39. Acetyl-CoA acyltransferase (hexadecanoyl-CoA), (r)
   3-Oxooctadecanoyl-CoA + CoA <-> Acetyl-CoA + Palmitoyl-CoA (n-C16:0CoA)  (cytosol)
   Genes: WP_090564700.1 or WP_090568860.1

40. Acetyl-CoA carboxylase, EC 6.4.1.2
   Acetyl-CoA + ATP + Bicarbonate -> ADP + H+ + Malonyl-CoA + Phosphate  (cytosol)
   Genes: WP_090561729.1 and WP_090563683.1 and WP_090563685.1 and WP_090564244.1 and WP_090564247.1

41. Malonyl-CoA-ACP transacylase, EC 2.3.1.86
   Acyl carrier protein + Malonyl-CoA <-> CoA + Malonyl-[acyl-carrier protein]  (cytosol)

42. Beta-ketoacyl-ACP synthase, EC 2.3.1.86
   Acetyl-ACP + H+ + Malonyl-[acyl-carrier protein] -> Acyl carrier protein + Acetoacetyl-ACP + CO2  (cytosol)
   Genes: WP_090568338.1

43. Acetyl-CoA ACP transacylase, EC 2.3.1.86
   Acyl carrier protein + Acetyl-CoA <-> Acetyl-ACP + CoA  (cytosol)
   Genes: WP_090564418.1 or WP_090568338.1 or (WP_090562659.1 and WP_090564418.1)

44. Beta-ketoacyl-ACP synthase (2), EC 2.3.1.180
   Acetyl-CoA + H+ + Malonyl-[acyl-carrier protein] -> Acetoacetyl-ACP + CO2 + CoA  (cytosol)
   Genes: WP_090564418.1 or WP_090568338.1

45. Malonyl-ACP decarboxylase, EC 4.1.1.87
   H+ + Malonyl-[acyl-carrier protein] -> Acetyl-ACP + CO2  (cytosol)
   Genes: WP_090568338.1

46. Acetyl-CoA C-acyltransferase (decanoyl-CoA) (r), EC 2.3.1.9
   3-Oxododecanoyl-CoA + CoA -> Acetyl-CoA + Decanoyl-CoA (n-C10:0CoA)  (cytosol)
   Genes: WP_090564700.1 or WP_090568860.1

47. 3-hydroxyacyl-CoA dehydrogenase (3-oxododecanoyl-CoA), EC 1.1.1.35
   3-Oxododecanoyl-CoA + H+ + NADH <-> (S)-3-Hydroxydodecanoyl-CoA + NAD+  (cytosol)
   Genes: WP_090567026.1 or WP_090568848.1

48. 3-hydroxyacyl-CoA dehydrogenase (3-oxododecanoyl-CoA), EC 1.1.1.35
   (S)-3-Hydroxydodecanoyl-CoA + NAD+ -> 3-Oxododecanoyl-CoA + H+ + NADH  (cytosol)
   Genes: WP_090564703.1 or WP_090568848.1 or WP_090569960.1

49. 3-hydroxyacyl-CoA dehydrogenase (3-oxooctadecanoyl-CoA), peroxisomal, EC 1.1.1.35
   3-Oxooctadecanoyl-CoA + H+ + NADH <-> (S)-3-Hydroxyoctadecanoyl-CoA + NAD+  (cytosol)
   Genes: WP_090568848.1

50. 3-hydroxyacyl-CoA dehydrogenase (3-oxooctadecanoyl-CoA), EC 1.1.1.35
   (S)-3-Hydroxyoctadecanoyl-CoA + NAD+ -> 3-Oxooctadecanoyl-CoA + H+ + NADH  (cytosol)
   Genes: WP_090568848.1 or WP_090569960.1

Genes: WP_090561880.1, WP_090564700.1, WP_090565364.1, WP_090565683.1, WP_090568860.1, WP_090567029.1, WP_090561729.1, WP_090563683.1, WP_090563685.1, WP_090564244.1, WP_090564247.1, WP_090564698.1, WP_090564418.1, WP_090568338.1, WP_090562659.1, WP_090561567.1, WP_090569960.1, WP_090570297.1, WP_090562874.1, WP_090568848.1, WP_090564133.1, WP_090566695.1, WP_090564703.1, WP_090567026.1